# Pyrimidine metabolism - Martelella sp. AD-3
KEGG pathway maad00240
Organism: Martelella sp. AD-3 (Prokaryotes > Bacteria > Alphaproteobacteria > Martelella)
The steps and any description are KEGG's general ones. This genome's genes are matched to them by orthology.
Class: Metabolism > Nucleotide metabolism

[Pyrimidine degradation, uracil => beta-alanine, thymine => 3-aminoisobutanoate (module M00046, complete in this genome)]
Step 1: Uracil <=> 5,6-Dihydrouracil. 5,6-Dihydrouracil + NAD+ <=> Uracil + NADH + H+ (R00977, EC 1.3.1.1). Catalysed by dihydropyrimidine dehydrogenase (NAD+) subunit PreT: AZF01_04645; dihydropyrimidine dehydrogenase (NAD+) subunit PreA: AZF01_04640.
Step 2: 5,6-Dihydrouracil <=> 3-Ureidopropionate. 5,6-Dihydrouracil + H2O <=> 3-Ureidopropionate (R02269, EC 3.5.2.2). Catalysed by dihydropyrimidinase: AZF01_04610.
Step 3: 3-Ureidopropionate => beta-Alanine. 3-Ureidopropionate + H2O <=> beta-Alanine + CO2 + Ammonia (R00905, EC 3.5.1.6). Catalysed by beta-ureidopropionase / N-carbamoyl-L-amino-acid hydrolase: AZF01_04625, AZF01_18055, AZF01_14040, AZF01_19300.
Step 4: New starting compound: Thymine <=> (R)-5,6-Dihydrothymine. (R)-5,6-Dihydrothymine + NAD+ <=> Thymine + NADH + H+ (R11026, EC 1.3.1.1). Catalysed by dihydropyrimidine dehydrogenase (NAD+) subunit PreT: AZF01_04645; dihydropyrimidine dehydrogenase (NAD+) subunit PreA: AZF01_04640.
Step 5: (R)-5,6-Dihydrothymine <=> (R)-3-Ureidoisobutyrate. (R)-5,6-Dihydrothymine + H2O <=> (R)-3-Ureidoisobutyrate (R03055, EC 3.5.2.2). Catalysed by dihydropyrimidinase: AZF01_04610.
Step 6: (R)-3-Ureidoisobutyrate => (R)-3-Amino-2-methylpropanoate. (R)-3-Ureidoisobutyrate + H2O <=> (R)-3-Amino-2-methylpropanoate + CO2 + Ammonia (R04666, EC 3.5.1.6). Catalysed by beta-ureidopropionase / N-carbamoyl-L-amino-acid hydrolase: AZF01_04625, AZF01_18055, AZF01_14040, AZF01_19300.

[Pyrimidine deoxyribonucleotide biosynthesis, UDP => dTTP (module M00938, complete in this genome)]
Step 1: UDP => dUDP. dUDP + Thioredoxin disulfide + H2O <=> Thioredoxin + UDP (R02018, EC 1.17.4.1). Catalysed by ribonucleoside-diphosphate reductase alpha chain: AZF01_20860; ribonucleoside-diphosphate reductase beta chain: AZF01_20855.
Step 2: dUDP <=> dUTP. ATP + dUDP <=> ADP + dUTP (R02331, EC 2.7.4.6). Catalysed by nucleoside-diphosphate kinase: ndk (AZF01_10165).
Step 3: dUTP => dUMP. dUTP + H2O <=> dUMP + Diphosphate (R02100, EC 3.6.1.23). Catalysed by dUTP diphosphatase: AZF01_14165.
Step 4: dUMP => dTMP. dUMP + 5,10-Methylenetetrahydrofolate <=> Dihydrofolate + dTMP (R02101, EC 2.1.1.45). Catalysed by thymidylate synthase: AZF01_08125.
Step 5: dTMP => dTDP. ATP + dTMP <=> ADP + dTDP (R02094, EC 2.7.4.9). Catalysed by dTMP kinase: AZF01_08890.
Step 6: dTDP <=> dTTP. ATP + dTDP <=> ADP + dTTP (R02093, EC 2.7.4.6). Catalysed by nucleoside-diphosphate kinase: ndk.

[Pyrimidine ribonucleotide biosynthesis, UMP => UDP/UTP,CDP/CTP (module M00052, complete in this genome)]
Step 1: UMP <=> UDP. ATP + UMP <=> ADP + UDP (R00158, EC 2.7.4.22). Catalysed by uridylate kinase: pyrH (AZF01_08000).
Step 2: UDP <=> UTP. ATP + UDP <=> ADP + UTP (R00156, EC 2.7.4.6). Catalysed by nucleoside-diphosphate kinase: ndk.
Step 3: UTP => CTP. ATP + UTP + Ammonia <=> ADP + Orthophosphate + CTP (R00571, EC 6.3.4.2). Catalysed by CTP synthase: AZF01_11740. Alternatively: ATP + UTP + L-Glutamine + H2O <=> ADP + Orthophosphate + CTP + L-Glutamate (R00573, EC 6.3.4.2). Catalysed by CTP synthase: AZF01_11740.
Step 4: CTP <=> CDP. ATP + CDP <=> ADP + CTP (R00570, EC 2.7.4.6). Catalysed by nucleoside-diphosphate kinase: ndk.

[Deoxyribonucleotide biosynthesis, ADP/GDP/CDP/UDP => dATP/dGTP/dCTP/dUTP (module M00053, complete in this genome)]
Step 1: ADP => dADP. dADP + Thioredoxin disulfide + H2O <=> Thioredoxin + ADP (R02017, EC 1.17.4.1). Catalysed by ribonucleoside-diphosphate reductase alpha chain: AZF01_20860; ribonucleoside-diphosphate reductase beta chain: AZF01_20855.
Step 2: dADP => dATP. ATP + dADP <=> ADP + dATP (R01137, EC 2.7.4.6). Catalysed by nucleoside-diphosphate kinase: ndk.
Step 3: New starting compound: GDP => dGDP. dGDP + Thioredoxin disulfide + H2O <=> GDP + Thioredoxin (R02019, EC 1.17.4.1). Catalysed by ribonucleoside-diphosphate reductase alpha chain: AZF01_20860; ribonucleoside-diphosphate reductase beta chain: AZF01_20855.
Step 4: dGDP => dGTP. ATP + dGDP <=> ADP + dGTP (R01857, EC 2.7.4.6). Catalysed by nucleoside-diphosphate kinase: ndk.
Step 5: New starting compound: CDP => dCDP. dCDP + Thioredoxin disulfide + H2O <=> Thioredoxin + CDP (R02024, EC 1.17.4.1). Catalysed by ribonucleoside-diphosphate reductase alpha chain: AZF01_20860; ribonucleoside-diphosphate reductase beta chain: AZF01_20855.
Step 6: dCDP <=> dCTP. ATP + dCDP <=> ADP + dCTP (R02326, EC 2.7.4.6). Catalysed by nucleoside-diphosphate kinase: ndk.
Step 7: New starting compound: UDP => dUDP. Reaction R02018 (AZF01_20860, AZF01_20855), as in step 1 of module M00938.
Step 8: dUDP <=> dUTP. Reaction R02331 (ndk), as in step 2 of module M00938.

[De novo pyrimidine biosynthesis, glutamine (+ PRPP) => UMP (module M00051, partly present)]
Step 1: L-Glutamine => Carbamoyl phosphate. 2 ATP + L-Glutamine + HCO3- + H2O <=> 2 ADP + Orthophosphate + L-Glutamate + Carbamoyl phosphate (R00575, EC 6.3.5.5). Catalysed by carbamoyl-phosphate synthase large subunit: AZF01_13175; carbamoyl-phosphate synthase small subunit: AZF01_13145.
Step 2: Carbamoyl phosphate => N-Carbamoyl-L-aspartate. Carbamoyl phosphate + L-Aspartate <=> Orthophosphate + N-Carbamoyl-L-aspartate (R01397, EC 2.1.3.2). Catalysed by aspartate carbamoyltransferase catalytic subunit: pyrB (AZF01_13780).
Step 3: N-Carbamoyl-L-aspartate <=> (S)-Dihydroorotate. (S)-Dihydroorotate + H2O <=> N-Carbamoyl-L-aspartate (R01993, EC 3.5.2.3). Catalysed by dihydroorotase: AZF01_11500, AZF01_15865, AZF01_21295, AZF01_13785.
Step 4: (S)-Dihydroorotate <=> Orotate. (S)-Dihydroorotate + Quinone <=> Orotate + Hydroquinone (R01868, EC 1.3.5.2). Catalysed by dihydroorotate dehydrogenase: AZF01_16015.
Step 5: Orotate + 5-Phospho-alpha-D-ribose 1-diphosphate <=> Orotidine 5'-phosphate. Orotidine 5'-phosphate + Diphosphate <=> Orotate + 5-Phospho-alpha-D-ribose 1-diphosphate (R01870, EC 2.4.2.10). Catalysed by orotate phosphoribosyltransferase: AZF01_15705.
Step 6: Orotidine 5'-phosphate => UMP. Orotidine 5'-phosphate <=> UMP + CO2 (R00965, EC 4.1.1.23). Catalysed by orotidine-5'-phosphate decarboxylase: AZF01_00510.

[Further reactions]
Uracil => (Z)-3-Ureidoacrylate peracid. Uracil + Reduced FMN + Oxygen <=> (Z)-3-Ureidoacrylate peracid + FMN (R09936, EC 1.14.99.46). Catalysed by flavin reductase: AZF01_21525.
(Z)-3-Ureidoacrylate peracid => (Z)-3-Peroxyaminoacrylate. (Z)-3-Ureidoacrylate peracid + H2O <=> (Z)-3-Peroxyaminoacrylate + Carbamate (R09947, EC 3.5.1.110). Catalysed by ureidoacrylate peracid hydrolase: AZF01_04430.
Uracil => UMP. UMP + Diphosphate <=> Uracil + 5-Phospho-alpha-D-ribose 1-diphosphate (R00966, EC 2.4.2.9). Catalysed by uracil phosphoribosyltransferase: AZF01_14020.
UMP => Uridine. UMP + H2O <=> Uridine + Orthophosphate (R00963, EC 3.1.3.5). Catalysed by 5'/3'-nucleotidase: AZF01_06705; 5'-nucleotidase / UDP-sugar diphosphatase: AZF01_03015.
Uracil <=> Pseudouridine 5'-phosphate. Uracil + D-Ribose 5-phosphate <=> Pseudouridine 5'-phosphate + H2O (R01055, EC 4.2.1.70). Catalysed by pseudouridylate synthase: AZF01_10250.
Uridine <=> Uracil. Uridine + Orthophosphate <=> Uracil + alpha-D-Ribose 1-phosphate (R01876, EC 2.4.2.3). Catalysed by uridine phosphorylase: AZF01_04480.
dUMP => dUDP. ATP + dUMP <=> ADP + dUDP (R02098, EC 2.7.4.9). Catalysed by dTMP kinase: AZF01_08890.
dUMP => Deoxyuridine. dUMP + H2O <=> Deoxyuridine + Orthophosphate (R02102, EC 3.1.3.5, 3.1.3.89). Catalysed by 5'/3'-nucleotidase: AZF01_06705; 5'-nucleotidase: AZF01_08570; 5'-nucleotidase / UDP-sugar diphosphatase: AZF01_03015.
Deoxyuridine => dUMP. ATP + Deoxyuridine <=> ADP + dUMP (R02099, EC 2.7.1.21). Catalysed by thymidine kinase: AZF01_03970.
Deoxyuridine <=> Uracil. Deoxyuridine + Orthophosphate <=> Uracil + 2-Deoxy-D-ribose 1-phosphate (R02484, EC 2.4.2.3, 2.4.2.4). Catalysed by uridine phosphorylase: AZF01_04480; thymidine phosphorylase: AZF01_02405.
dTMP => Thymidine. dTMP + H2O <=> Thymidine + Orthophosphate (R01569, EC 3.1.3.5, 3.1.3.89). Catalysed by 5'/3'-nucleotidase: AZF01_06705; 5'-nucleotidase: AZF01_08570; 5'-nucleotidase / UDP-sugar diphosphatase: AZF01_03015.
Thymidine => dTMP. ATP + Thymidine <=> ADP + dTMP (R01567, EC 2.7.1.21). Catalysed by thymidine kinase: AZF01_03970.
Thymidine <=> Thymine + 2-Deoxy-D-ribose 1-phosphate. Thymidine + Orthophosphate <=> Thymine + 2-Deoxy-D-ribose 1-phosphate (R01570, EC 2.4.2.4). Catalysed by thymidine phosphorylase: AZF01_02405.
dTTP => dTMP. dTTP + H2O <=> dTMP + Diphosphate (R11323, EC 3.6.1.9, 3.6.1.-). Catalysed by nucleoside triphosphate diphosphatase: AZF01_10100; nucleoside triphosphate pyrophosphatase: AZF01_01100, AZF01_20005.
Ureidoacrylate => Aminoacrylate + Carbamate. Ureidoacrylate + H2O <=> Aminoacrylate + Carbamate (R09980, EC 3.5.1.110). Catalysed by ureidoacrylate peracid hydrolase: AZF01_04430.
UTP => UMP. UTP + H2O <=> UMP + Diphosphate (R00662, EC 3.6.1.9, 3.6.1.-). Catalysed by nucleoside triphosphate diphosphatase: AZF01_10100; nucleoside triphosphate pyrophosphatase: AZF01_01100, AZF01_20005.
UTP => dUTP. UTP + Formate <=> dUTP + CO2 + H2O (R11635, EC 1.1.98.6). Catalysed by ribonucleoside-triphosphate reductase (formate): AZF01_19885.
CTP => CMP. CTP + H2O <=> CMP + Diphosphate (R00515, EC 3.6.1.9, 3.6.1.-). Catalysed by nucleoside triphosphate diphosphatase: AZF01_10100; nucleoside triphosphate pyrophosphatase: AZF01_01100, AZF01_20005.
Cytosine => Uracil. Cytosine + H2O <=> Uracil + Ammonia (R00974, EC 3.5.4.1). Catalysed by cytosine/creatinine deaminase: AZF01_03305, AZF01_16240, AZF01_04385.
CMP => Cytidine. CMP + H2O <=> Cytidine + Orthophosphate (R00511, EC 3.1.3.5). Catalysed by 5'/3'-nucleotidase: AZF01_06705; 5'-nucleotidase / UDP-sugar diphosphatase: AZF01_03015.
CMP <=> CDP. ATP + CMP <=> ADP + CDP (R00512, EC 2.7.4.25). Catalysed by CMP/dCMP kinase: AZF01_00150.
dCMP => Deoxycytidine. dCMP + H2O <=> Deoxycytidine + Orthophosphate (R01664, EC 3.1.3.5, 3.1.3.89). Catalysed by 5'/3'-nucleotidase: AZF01_06705; 5'-nucleotidase: AZF01_08570; 5'-nucleotidase / UDP-sugar diphosphatase: AZF01_03015.
dCMP <=> dCDP. ATP + dCMP <=> ADP + dCDP (R01665, EC 2.7.4.25). Catalysed by CMP/dCMP kinase: AZF01_00150.
2'-Deoxy-5-hydroxymethylcytidine-5'-diphosphate => 2'-Deoxy-5-hydroxymethylcytidine-5'-triphosphate. 2'-Deoxy-5-hydroxymethylcytidine-5'-diphosphate + ATP <=> 2'-Deoxy-5-hydroxymethylcytidine-5'-triphosphate + ADP (R00139, EC 2.7.4.6). Catalysed by nucleoside-diphosphate kinase: ndk.
Deoxycytidine => Deoxyuridine. Deoxycytidine + H2O <=> Deoxyuridine + Ammonia (R02485, EC 3.5.4.5). Catalysed by cytidine deaminase: AZF01_02420.
dCTP => dUTP. dCTP + H2O <=> dUTP + Ammonia (R02325, EC 3.5.4.13). Catalysed by dCTP deaminase: AZF01_02125.
Cytidine => Uridine. Cytidine + H2O <=> Uridine + Ammonia (R01878, EC 3.5.4.5). Catalysed by cytidine deaminase: AZF01_02420.
CTP => dCTP. CTP + Formate <=> dCTP + CO2 + H2O (R11636, EC 1.1.98.6). Catalysed by ribonucleoside-triphosphate reductase (formate): AZF01_19885.
5-Methylcytosine => Thymine. 5-Methylcytosine + H2O <=> Thymine + Ammonia (R01411, EC 3.5.4.1). Catalysed by cytosine/creatinine deaminase: AZF01_03305, AZF01_16240, AZF01_04385.
2',3'-Cyclic UMP => 3'-UMP. 2',3'-Cyclic UMP + H2O <=> 3'-UMP (R03538, EC 3.1.4.16). Catalysed by 2',3'-cyclic-nucleotide 2'-phosphodiesterase / 3'-nucleotidase: cpdB (AZF01_08410); 2',3'-cyclic-nucleotide 2'-phosphodiesterase: AZF01_14655.
3'-UMP => Uridine. 3'-UMP + H2O <=> Uridine + Orthophosphate (R01877, EC 3.1.3.6). Catalysed by 2',3'-cyclic-nucleotide 2'-phosphodiesterase / 3'-nucleotidase: cpdB; 5'/3'-nucleotidase: AZF01_06705.
2',3'-Cyclic CMP => 3'-CMP. 2',3'-Cyclic CMP + H2O <=> 3'-CMP (R03929, EC 3.1.4.16). Catalysed by 2',3'-cyclic-nucleotide 2'-phosphodiesterase / 3'-nucleotidase: cpdB; 2',3'-cyclic-nucleotide 2'-phosphodiesterase: AZF01_14655.
3'-CMP => Cytidine. 3'-CMP + H2O <=> Cytidine + Orthophosphate (R02370, EC 3.1.3.6). Catalysed by 2',3'-cyclic-nucleotide 2'-phosphodiesterase / 3'-nucleotidase: cpdB; 5'/3'-nucleotidase: AZF01_06705.

[Modules complete in this genome]
Pyrimidine degradation, uracil => beta-alanine, thymine => 3-aminoisobutanoate (M00046)
Pyrimidine ribonucleotide biosynthesis, UMP => UDP/UTP,CDP/CTP (M00052)
Deoxyribonucleotide biosynthesis, ADP/GDP/CDP/UDP => dATP/dGTP/dCTP/dUTP (M00053)
Pyrimidine deoxyribonucleotide biosynthesis, UDP => dTTP (M00938)
